One subsystem of SRR22360838_bin.6 (ParkinsonLab/Chicken_microbiome), a genome-scale metabolic model of Candidatus Ureaplasma intestinipullorum: 25 reactions and 1 gene.
The model file names no subsystems; reactions are grouped by the subsystem or pathway that their identifiers have in BiGG, VMH, KEGG or MetaCyc, so a group may be only a fragment of its pathway.

- H2O + NADP + 2,5-Dioxopentanoate <=> 2 H+ + NADPH + 2-Oxoglutarate in the cytosol. 2,5-dioxopentanoate:NADP+ 5-oxidoreductase (EC 1.2.1.3, 1.1.1.70), encoded by k141_19976_1827_460.
- H2O + NAD + Acetaldehyde => 2 H+ + NADH + Acetate in the cytosol. Acetaldehyde:NAD+ oxidoreductase (EC 1.2.1.5), encoded by k141_19976_1827_460.
- 2 H+ + NADH + beta-Alanine <=> H2O + NAD + 3-Aminopropanal in the cytosol. 3-aminopropanal:NAD+ oxidoreductase (EC 1.2.1.5), encoded by k141_19976_1827_460.
- H2O + NAD + D-Glyceraldehyde => 2 H+ + NADH + Glycerate in the cytosol. D-Glyceraldehyde:NAD+ oxidoreductase (EC 1.2.1.3, 1.1.1.70), encoded by k141_19976_1827_460.
- H2O + NADP + 4-Aminobutanal => 2 H+ + NADPH + GABA in the cytosol. 4-Aminobutyraldehyde:NAD+ oxidoreductase (EC 1.2.1.3, 1.1.1.70), encoded by k141_19976_1827_460.
- H2O + NAD + 4-Aminobutanal => 2 H+ + NADH + GABA in the cytosol. 4-aminobutanal:NAD+ 1-oxidoreductase (EC 1.2.1.3, 1.1.1.70), encoded by k141_19976_1827_460.
- H2O + NAD + Indoleacetaldehyde <=> 2 H+ + NADH + Indoleacetate in the cytosol. Indole-3-acetaldehyde:NAD+ oxidoreductase (EC 1.2.1.3, 1.1.1.70), encoded by k141_19976_1827_460.
- H2O + NAD + 4-Hydroxyphenylacetaldehyde <=> 2 H+ + NADH + 4-Hydroxyphenylacetate in the cytosol. 4-Hydroxyphenylacetaldehyde:NAD+ oxidoreductase (EC 1.2.1.5), encoded by k141_19976_1827_460.
- H2O + NAD + 2-Propyn-1-al <=> 2 H+ + NADH + Propynoate in the cytosol. 2-Propyn-1-al:NAD+ oxidoreductase (EC 1.2.1.3, 1.1.1.70), encoded by k141_19976_1827_460.
- 2 H2O + NAD + Glucurone => 3 H+ + NADH + D-Glucarate in the cytosol. D-Glucuronolactone:NAD+ oxidoreductase (EC 1.2.1.3, 1.1.1.70), encoded by k141_19976_1827_460.
- H2O + NAD + 4-Trimethylammoniobutanal <=> 2 H+ + NADH + gamma-butyrobetaine in the cytosol. 4-Trimethylammoniobutanal:NAD+ 1-oxidoreductase (EC 1.2.1.3, 1.1.1.70), encoded by k141_19976_1827_460.
- H2O + NAD + Protocatechuatealdehyde <=> 2 H+ + NADH + Homoprotocatechuate in the cytosol. 3,4-Dihydroxyphenylacetaldehyde:NAD+ oxidoreductase (EC 1.2.1.5), encoded by k141_19976_1827_460.
- H2O + NAD + 3-Oxo-2-methylpropanoate <=> 2 H+ + NADH + Methylmalonate in the cytosol. (S)-Methylmalonate semialdehyde:NAD+ oxidoreductase (EC 1.2.1.3, 1.1.1.70), encoded by k141_19976_1827_460.
- H2O + NAD + Imidazole acetaldehyde <=> 2 H+ + NADH + 4-Imidazoleacetate in the cytosol. Imidazole acetaldehyde:NAD+ oxidoreductase (EC 1.2.1.3, 1.1.1.70), encoded by k141_19976_1827_460.
- H2O + NAD + 3alpha,7alpha-Dihydroxy-5beta-cholestan-26-al <=> 2 H+ + NADH + 3alpha,7alpha-Dihydroxy-5beta-cholestanate in the cytosol. 3alpha,7alpha-Dihydroxy-5beta-cholestan-26-al:NAD+ oxidoreductase (EC 1.2.1.3, 1.1.1.70), encoded by k141_19976_1827_460.
- H2O + NAD + 3,4-Dihydroxymandelaldehyde <=> 2 H+ + NADH + Dihydroxymandelic acid in the cytosol. 3,4-Dihydroxymandelaldehyde:NAD+ oxidoreductase (EC 1.2.1.5), encoded by k141_19976_1827_460.
- H2O + NAD + 3-Methoxy-4-hydroxyphenylglycolaldehyde <=> 2 H+ + NADH + Vanillylmandelic acid in the cytosol. 3-Methoxy-4-hydroxyphenylglycolaldehyde:NAD+ oxidoreductase (EC 1.2.1.5), encoded by k141_19976_1827_460.
- H2O + NAD + 5-Hydroxyindoleacetaldehyde <=> 2 H+ + NADH + 5-Hydroxyindoleacetate in the cytosol. 5-Hydroxyindoleacetaldehyde:NAD+ oxidoreductase (EC 1.2.1.3, 1.1.1.70), encoded by k141_19976_1827_460.
- H2O + NAD + N4-Acetylaminobutanal <=> 2 H+ + NADH + 4-Acetamidobutanoate in the cytosol. N4-Acetylaminobutanal:NAD+ oxidoreductase (EC 1.2.1.3, 1.1.1.70), encoded by k141_19976_1827_460.
- H2O + NAD + 2-Chloroethanal <=> 2 H+ + NADH + Chloroacetic acid in the cytosol. Chloroacetaldehyde:NAD+ oxidoreductase (EC 1.2.1.3, 1.1.1.70), encoded by k141_19976_1827_460.
- H2O + NAD + Perillaldehyde <=> 2 H+ + NADH + Perillic acid in the cytosol. Aldehyde:NAD+ oxidoreductase (EC 1.2.1.3, 1.1.1.70), encoded by k141_19976_1827_460.
- H2O + NAD + octanal <=> 2 H+ + NADH + octanoate in the cytosol. 1-octanal dehydrogenase (NAD+) (EC 1.2.1.3, 1.1.1.70), encoded by k141_19976_1827_460.
- H2O + NAD + 1-Octanal <=> 2 H+ + NADH + octanoate in the cytosol. fatty aldehyde dehydrogenase (EC 1.2.1.3, 1.1.1.70), encoded by k141_19976_1827_460.
- H2O + NAD + 3-Butyn-1-al <=> 2 H+ + NADH + 3-Butynoate in the cytosol. 3-Butyn-1-al:NAD+ oxidoreductase (EC 1.2.1.3, 1.1.1.70), encoded by k141_19976_1827_460.
- H2O + NAD + 2-Oxopropanal => 2 H+ + NADH + Pyruvate in the cytosol. ALDEHYDE DEHYDROGENASE (EC 1.2.1.3, 1.1.1.70), encoded by k141_19976_1827_460.

Subsystem: aromatic biogenic amine degradation (bacteria)